S-adenosylmethioninamine biosynthesis in Aspergillus tamarii

Class: Amine and polyamine biosynthesis. Proteins placed by automatic annotation (unreviewed entries).

Other members. Genes: BDV40DRAFT_293715 (A0A5N6UCA6)
